A KEGG organism pathway
Organism: Cricetulus griseus (Chinese hamster) (Eukaryotes > Animals > Mammals > Rodents)
Projected from a reference pathway through KEGG orthologs, so not all of it need apply to this organism.

## Interactions and regulation (reference wiring, genes placed by orthology)
- Ethanol inhibits Grin1 group (Grin1, Grin2a, Grin2b, Grin2c, Grin2d, Grin3a, Grin3b).
- Hdac1 group (Hdac1, Hdac2, Hdac3, Hdac5, Hdac4, Hdac6, Hdac7, Hdac8, Hdac9, Hdac10, Hdac11, 100761556 [HDAC1_2]) binds the complex of 100750550 [H2A] group (100750550 [H2A], 100750854 [H2A], 100751726 [H2A], 100753804 [H2A], 100754143 [H2A], 100754667 [H2A], 100754763 [H2A], 100756730 [H2A], 100757539 [H2A], 100757684 [H2A], 100757772 [H2A], 100758065 [H2A], 100758350 [H2A], 100759151 [H2A], 100760601 [H2A], 100761758 [H2A], 100762832 [H2A], 100763014 [H2A], 100763078 [H2A], 100763852 [H2A], 100764242 [H2A], 100764913 [H2A], 100766018 [H2A], 100766092 [H2A], 100768185 [H2A], 100769039 [H2A], 100771856 [H2A], 100773020 [H2A], 100775043 [H2A], 103159401 [H2A], 103159947 [H2A], 107979453 [H2A], 113833190 [H2A], 113835015 [H2A], 113837821 [H2A], 113838636 [H2A]) + 100750843 [H2B] group (100750843 [H2B], 100751148 [H2B], 100751440 [H2B], 100752003 [H2B], 100752010 [H2B], 100753502 [H2B], 100756432 [H2B], 100757322 [H2B], 100758641 [H2B], 100758862 [H2B], 100760308 [H2B], 100761268 [H2B], 100762049 [H2B], 100768462 [H2B], 100769295 [H2B], 100769330 [H2B], 100769575 [H2B], 100772735 [H2B], 100773886 [H2B], 100774845 [H2B], 113835016 [H2B], 113836811 [H2B]).
- Hat1 binds H3-4 group (H3-4, 100750560 [H3], 100752116 [H3], 100753137 [H3], 100753731 [H3], 100754104 [H3], 100757430 [H3], 100757491 [H3], 100759332 [H3], 100759664 [H3], 100760278 [H3], 100761179 [H3], 100761813 [H3], 100765062 [H3], 100768887 [H3], 100771736 [H3], 100773314 [H3], 107979446 [H3]).
- Dopamine activates Drd2 and Drd1.
- Drd2 activates Gnai2 group (Gnai2, Gnai1, Gnai3, Gnao1, Gnb1, Gnb2, Gnb3, Gnb4, Gnb5, Gng2, Gng3, Gng4, Gng5, Gng7, Gng10, Gng11, Gng12, Gng14, Gng13, Gngt1, Gngt2, 100755128 [GNG2], 100769650 [GNG2], 118238929 [GNG2], 100752390 [GNG5], 103162614 [GNG5], 103163959 [GNG5], 113832276 [GNG5], 113837383 [GNG8]).
- Gnai2 group activates Adcy5.
- Adcy5 activates 3',5'-Cyclic AMP.
- 3',5'-Cyclic AMP activates Prkacb/Prkaca.
- Prkacb/Prkaca activates Creb1 group (Creb1, Atf2, Atf4, Creb3l1, Creb3l4, Creb3l2, Creb3, Creb3l3, Creb5, Atf6b) by phosphorylation.
- Creb1 group induces expression of 113833763 [CRH], Npy and 113836414 [BDNF].
- 113836414 [BDNF] activates Ntrk2.
- Drd1 activates Gnas/103158534 [GNAS].
- Gnas/103158534 [GNAS] activates Adcy5.
- Ethanol inhibits Slc29a2/Slc29a3/100754792 [SLC29A1_2_3].
- Adenosine activates Adora2a/Adora2b.
- Adora2a/Adora2b activates Gnas/103158534 [GNAS].
- Sos1/Sos2 activates Hras group (Hras, Kras, Nras, 100771078 [KRAS], 113837633 [KRAS], 113837935 [KRAS], 113837956 [KRAS], 113837960 [KRAS], 113838098 [KRAS], 113838146 [KRAS], 113838228 [KRAS], 113838326 [KRAS], 113838417 [KRAS], 113838488 [KRAS], 113838583 [KRAS], 113838653 [KRAS], 113838676 [KRAS], 113838679 [KRAS], 113838692 [KRAS], 113838722 [KRAS], 113838746 [KRAS], 113838796 [KRAS], 113838818 [KRAS], 113838871 [KRAS], 113838872 [KRAS], 113838876 [KRAS], 113838892 [KRAS], 113838898 [KRAS], 113838914 [KRAS], 113838921 [KRAS], 113838942 [KRAS], 113838943 [KRAS], 113839007 [KRAS], 113839011 [KRAS], 113839127 [KRAS], 118239746 [KRAS], 118239767 [KRAS], 118239768 [KRAS], 118239770 [KRAS], 118239801 [KRAS], 118239825 [KRAS]).
- Hras group activates Araf/Braf/Raf1.
- Araf/Braf/Raf1 activates Map2k1/103158537 [MAP2K1]/113835540 [MAP2K1] by phosphorylation.
- Map2k1/103158537 [MAP2K1]/113835540 [MAP2K1] activates Mapk3/Mapk1 by phosphorylation.
- Mapk3/Mapk1 indirectly induces expression of Pdyn.
- Calml4 group (Calml4, Calm3, Calm2, Calml3, Calml5, Calm1, 100751814 [CALM]) activates Camkk1/Camkk2 and Hras group.
- Mapk3/Mapk1 indirectly activates Creb1 group.
- Creb1 group induces expression of Fosb.
- Camkk1/Camkk2 activates Camk4.
- Camk4 activates Creb1 group by phosphorylation.
- Pkia inhibits Prkacb/Prkaca.
- Prkacb/Prkaca activates Ppp1r1b and Grin1 group by phosphorylation.
- Ppp1r1b inhibits Ppp1ca/Ppp1cb/Ppp1cc.
- Ppp1ca/Ppp1cb/Ppp1cc inhibits Grin1 group by dephosphorylation.

## Genes
- Maob (100759648): amine oxidase [flavin-containing] B [K00274; EC 1.4.3.4]
- 100760815: amine oxidase [flavin-containing] A [K00274; EC 1.4.3.4]
- Camkk1 (100768559): calcium/calmodulin-dependent protein kinase kinase 1 [K00908; EC 2.7.11.17]
- Ddc (100761742): aromatic-L-amino-acid decarboxylase [K01593; EC 4.1.1.28, 4.1.1.105]
- 100751814: calmodulin-like isoform X2 [K02183]
- Calml4 (100757500): LOW QUALITY PROTEIN: calmodulin-like protein 4 [K02183]
- Calm3 (100762749): calmodulin-3 isoform X2 [K02183]
- Calm2 (100765281): calmodulin-2 isoform X2 [K02183]
- Calml3 (100766751): calmodulin-like protein 3 [K02183]
- Calml5 (100767046): calmodulin-like protein 5 isoform X1 [K02183]
- Calm1 (100771772): calmodulin-1 isoform X2 [K02183]
- Hras (100773737): GTPase HRas isoform X2 [K02833]
- Sos1 (100757521): son of sevenless homolog 1 isoform X2 [K03099]
- Sos2 (100769325): son of sevenless homolog 2 isoform X3 [K03099]
- Drd1 (100760963): D(1A) dopamine receptor [K04144]
- Drd2 (100751925): D(2) dopamine receptor isoform X1 [K04145]
- Adora2a (100762652): adenosine receptor A2a [K04266]
- Adora2b (100759954): adenosine receptor A2b isoform X2 [K04267]
- Prkacb (100767097): cAMP-dependent protein kinase catalytic subunit beta isoform X2 [K04345; EC 2.7.11.11]
- Prkaca (100768997): cAMP-dependent protein kinase catalytic subunit alpha isoform X2 [K04345; EC 2.7.11.11]
- Gng12 (100757536): guanine nucleotide-binding protein G(I)/G(S)/G(O) subunit gamma-12 [K04347]
- Gng14 (107978884): putative guanine nucleotide-binding protein G(I)/G(S)/G(O) subunit gamma-14 [K04347]
- 113836414: LOW QUALITY PROTEIN: brain-derived neurotrophic factor-like [K04355]
- Ntrk2 (100754339): BDNF/NT-3 growth factors receptor isoform X2 [K04360; EC 2.7.10.1]
- Grb2 (100769627): growth factor receptor-bound protein 2 isoform X1 [K04364]
- Braf (100771486): LOW QUALITY PROTEIN: serine/threonine-protein kinase B-raf isoform X6 [K04365; EC 2.7.11.1]
- Raf1 (100769018): RAF proto-oncogene serine/threonine-protein kinase [K04366; EC 2.7.11.1]
- Map2k1 (100689403): dual specificity mitogen-activated protein kinase kinase 1 [K04368; EC 2.7.12.2]
- 103158537: Unknown dual specificity mitogen-activated protein kinase kinase 1-like isoform X2 [K04368; EC 2.7.12.2]
- 113835540: dual specificity mitogen-activated protein kinase kinase 1-like isoform X1 [K04368; EC 2.7.12.2]
- Mapk3 (100753149): mitogen-activated protein kinase 3 isoform X2 [K04371; EC 2.7.11.24]
- Mapk1 (100759514): mitogen-activated protein kinase 1 isoform X2 [K04371; EC 2.7.11.24]
- Atf4 (100689386): cyclic AMP-dependent transcription factor ATF-4 [K04374]
- Atf2 (100754663): cyclic AMP-dependent transcription factor ATF-2 isoform X1 [K04450]
- Gnao1 (100689069): guanine nucleotide-binding protein G(o) subunit alpha [K04534]
- Gnb1 (100689442): guanine nucleotide-binding protein G(I)/G(S)/G(T) subunit beta-1 [K04536]
- Gnb2 (100756281): guanine nucleotide-binding protein G(I)/G(S)/G(T) subunit beta-2 isoform X2 [K04537]
- Gnb4 (100757050): guanine nucleotide-binding protein subunit beta-4 [K04538]
- Gnb5 (100764899): guanine nucleotide-binding protein subunit beta-5 [K04539]
- Gng3 (100755432): guanine nucleotide-binding protein G(I)/G(S)/G(O) subunit gamma-3 [K04540]
- Gng4 (100767992): guanine nucleotide-binding protein G(I)/G(S)/G(O) subunit gamma-4 [K04541]
- 100752390: guanine nucleotide-binding protein G(I)/G(S)/G(O) subunit gamma-5-like [K04542]
- Gng5 (100757206): guanine nucleotide-binding protein G(I)/G(S)/G(O) subunit gamma-5 [K04542]
- 103162614: guanine nucleotide-binding protein G(I)/G(S)/G(O) subunit gamma-5 [K04542]
- 103163959: guanine nucleotide-binding protein G(I)/G(S)/G(O) subunit gamma-5-like [K04542]
- 113832276: guanine nucleotide-binding protein G(I)/G(S)/G(O) subunit gamma-5-like [K04542]
- Gng7 (100765832): guanine nucleotide-binding protein G(I)/G(S)/G(O) subunit gamma-7 [K04543]
- 113837383: guanine nucleotide-binding protein G(I)/G(S)/G(O) subunit gamma-8 [K04544]
- Gng10 (100755995): guanine nucleotide-binding protein G(I)/G(S)/G(O) subunit gamma-10 isoform X2 [K04545]
- Gng11 (100761038): guanine nucleotide-binding protein G(I)/G(S)/G(O) subunit gamma-11 [K04546]
- Gng13 (100774382): guanine nucleotide-binding protein G(I)/G(S)/G(O) subunit gamma-13 [K04547]
- Gngt1 (100760746): guanine nucleotide-binding protein G(T) subunit gamma-T1 [K04548]
- Gngt2 (100754408): guanine nucleotide-binding protein G(I)/G(S)/G(O) subunit gamma-T2 [K04549]
- Gnai2 (100689068): guanine nucleotide-binding protein G(i) subunit alpha-2 [K04630]
- Gnai1 (100689070): guanine nucleotide-binding protein G(i) subunit alpha-1 [K04630]
- Gnai3 (100689072): guanine nucleotide-binding protein G(i) subunit alpha [K04630]
- Gnas (100689067): guanine nucleotide-binding protein G(s) subunit alpha [K04632]
- 103158534: neuroendocrine secretory protein 55 [K04632]
- 100774258: sodium-dependent dopamine transporter isoform X3 [K05036]
- Grin1 (100770880): glutamate receptor ionotropic, NMDA 1 isoform X1 [K05208]
- Grin2a (100764315): glutamate receptor ionotropic, NMDA 2A isoform X1 [K05209]
- Grin2b (118239276): glutamate receptor ionotropic, NMDA 2B [K05210]
- Grin2c (100758804): glutamate receptor ionotropic, NMDA 2C isoform X3 [K05211]
- Grin2d (100750615): LOW QUALITY PROTEIN: glutamate receptor ionotropic, NMDA 2D isoform X2 [K05212]
- Grin3a (100758947): glutamate receptor ionotropic, NMDA 3A isoform X2 [K05213]
- Grin3b (100753630): glutamate receptor ionotropic, NMDA 3B isoform X2 [K05214]
- Npy (100758436): pro-neuropeptide Y [K05232]
- 113833763: corticoliberin [K05256]
- Camk4 (100774010): calcium/calmodulin-dependent protein kinase type IV isoform X2 [K05869; EC 2.7.11.17]
- Creb1 (100761582): cyclic AMP-responsive element-binding protein 1 isoform X1 [K05870]
- Hdac1 (100752721): histone deacetylase 1 [K06067; EC 3.5.1.98]
- 100761556: histone deacetylase 1-like [K06067; EC 3.5.1.98]
- Hdac2 (100764557): histone deacetylase 2 isoform X2 [K06067; EC 3.5.1.98]
- Ppp1ca (100760810): serine/threonine-protein phosphatase PP1-alpha catalytic subunit [K06269; EC 3.1.3.16]
- Ppp1cb (100761524): serine/threonine-protein phosphatase PP1-beta catalytic subunit isoform X2 [K06269; EC 3.1.3.16]
- Ppp1cc (100774547): serine/threonine-protein phosphatase PP1-gamma catalytic subunit isoform X2 [K06269; EC 3.1.3.16]
- Shc1 (100758936): SHC-transforming protein 1 isoform X1 [K06279]
- Camkk2 (100765904): calcium/calmodulin-dependent protein kinase kinase 2 isoform X1 [K07359; EC 2.7.11.17]
- Gnb3 (100756790): guanine nucleotide-binding protein G(I)/G(S)/G(T) subunit beta-3 isoform X1 [K07825]
- 100755128: guanine nucleotide-binding protein G(I)/G(S)/G(O) subunit gamma-2 [K07826]
- Gng2 (100768753): guanine nucleotide-binding protein G(I)/G(S)/G(O) subunit gamma-2 [K07826]
- 100769650: guanine nucleotide-binding protein G(I)/G(S)/G(O) subunit gamma-2 [K07826]
- 118238929: guanine nucleotide-binding protein G(I)/G(S)/G(O) subunit gamma-2-like [K07826]
- Kras (100763178): GTPase KRas isoform X4 [K07827]
- 100771078: Unknown GTPase KRas-like isoform X2 [K07827]
- 113837633: Unknown GTPase KRas-like isoform X1 [K07827]
- 113837935: Unknown GTPase KRas-like isoform X2 [K07827]
- 113837956: Unknown GTPase KRas-like [K07827]
- 113837960: Unknown GTPase KRas-like [K07827]
- 113838098: Unknown GTPase KRas-like [K07827]
- 113838146: Unknown GTPase KRas-like isoform X1 [K07827]
- 113838228: Unknown GTPase KRas-like isoform X1 [K07827]
- 113838326: Unknown GTPase KRas-like [K07827]
- 113838417: Unknown GTPase KRas-like isoform X1 [K07827]
- 113838488: Unknown GTPase KRas-like [K07827]
- 113838583: Unknown GTPase KRas-like isoform X1 [K07827]
- 113838653: Unknown GTPase KRas-like isoform X2 [K07827]
- 113838676: Unknown GTPase KRas-like [K07827]
- 113838679: Unknown GTPase KRas-like isoform X1 [K07827]
- 113838692: Unknown GTPase KRas-like [K07827]
- 113838722: Unknown GTPase KRas-like isoform X1 [K07827]
- 113838746: Unknown GTPase KRas-like [K07827]
- 113838796: Unknown GTPase KRas-like isoform X1 [K07827]
- 113838818: Unknown GTPase KRas-like [K07827]
- 113838871: Unknown GTPase KRas-like [K07827]
- 113838872: Unknown GTPase KRas-like [K07827]
- 113838876: Unknown GTPase KRas-like [K07827]
- 113838892: Unknown GTPase KRas-like [K07827]
- 113838898: Unknown GTPase KRas-like [K07827]
- 113838914: Unknown GTPase KRas-like [K07827]
- 113838921: Unknown GTPase KRas-like [K07827]
- 113838942: Unknown GTPase KRas-like isoform X1 [K07827]
- 113838943: Unknown GTPase KRas-like isoform X1 [K07827]
- 113839007: Unknown GTPase HRas-like isoform X1 [K07827]
- 113839011: Unknown GTPase KRas-like [K07827]
- 113839127: Unknown GTPase KRas-like [K07827]
- 118239746: Unknown GTPase KRas-like isoform X1 [K07827]
- 118239767: Unknown GTPase KRas-like isoform X1 [K07827]
- 118239768: Unknown GTPase KRas-like [K07827]
- 118239770: Unknown GTPase KRas-like [K07827]
- 118239801: Unknown GTPase KRas-like [K07827]
- 118239825: Unknown GTPase KRas-like isoform X1 [K07827]
- Nras (100757614): GTPase NRas [K07828]
- Adcy5 (100765958): LOW QUALITY PROTEIN: adenylate cyclase type 5 isoform X2 [K08045; EC 4.6.1.1]
- Slc18a1 (100755842): chromaffin granule amine transporter isoform X1 [K08155]
- Slc18a2 (100774860): synaptic vesicular amine transporter isoform X2 [K08155]
- Araf (100751432): serine/threonine-protein kinase A-Raf isoform X5 [K08845; EC 2.7.11.1]
- Fosb (100755767): protein fosB isoform X2 [K09029]
- Creb5 (100764159): cyclic AMP-responsive element-binding protein 5 [K09047]
- Creb3l1 (100762192): cyclic AMP-responsive element-binding protein 3-like protein 1 isoform X2 [K09048]
- Creb3l4 (100766300): cyclic AMP-responsive element-binding protein 3-like protein 4 isoform X1 [K09048]
- Creb3l2 (100771872): cyclic AMP-responsive element-binding protein 3-like protein 2 isoform X2 [K09048]
- Creb3 (100772940): cyclic AMP-responsive element-binding protein 3 [K09048]
- Creb3l3 (100774488): cyclic AMP-responsive element-binding protein 3-like protein 3 isoform X1 [K09048]
- Atf6b (100767112): cyclic AMP-dependent transcription factor ATF-6 beta isoform X2 [K09049]
- 100750550: histone H2A type 1-F [K11251]
- 100750854: histone H2A type 1-B [K11251]
- 100751726: histone H2A type 1-B [K11251]
- 100753804: histone H2A type 1-B [K11251]
- 100754143: LOW QUALITY PROTEIN: histone H2A.Z-like [K11251]
- 100754667: histone H2A.Z isoform X1 [K11251]
- 100754763: histone H2A-Bbd type 1 [K11251]
- 100756730: histone H2A type 4 [K11251]
- 100757539: histone H2AX [K11251]
- 100757684: histone H2A.J isoform X2 [K11251]
- 100757772: histone H2A type 2-A isoform X2 [K11251]
- 100758065: histone H2A type 2-A [K11251]
- 100758350: histone H2A type 2-A [K11251]
- 100759151: histone H2A type 1-F [K11251]
- 100760601: histone H2A type 1-B [K11251]
- 100761758: histone H2A type 1-F [K11251]
- 100762832: histone H2A-Bbd type 1 [K11251]
- 100763014: histone H2A type 3 isoform X2 [K11251]
- 100763078: histone H2A-Bbd type 2/3 [K11251]
- 100763852: histone H2A.Z isoform X2 [K11251]
- 100764242: core histone macro-H2A.2 isoform X1 [K11251]
- 100764913: histone H2A-Bbd type 2/3 [K11251]
- 100766018: histone H2A.V isoform X1 [K11251]
- 100766092: LOW QUALITY PROTEIN: histone H2A.Z [K11251]
- 100768185: histone H2A type 1-H [K11251]
- 100769039: histone H2A type 1-B [K11251]
- 100771856: core histone macro-H2A.1 isoform X1 [K11251]
- 100773020: histone H2A type 1-B [K11251]
- 100775043: histone H2A type 1-B [K11251]
- 103159401: histone H2A-Bbd type 1 [K11251]
- 103159947: histone H2A.V [K11251]
- 107979453: histone H2A.Z-like isoform X2 [K11251]
- 113833190: histone H2A type 2-B [K11251]
- 113835015: histone H2A type 1-F [K11251]
- 113837821: histone H2A-Bbd type 2/3-like [K11251]
- 113838636: histone H2A-Bbd type 2/3-like [K11251]
- 100750843: histone H2B type 1-C/E/F/G/I isoform X2 [K11252]
- 100751148: histone H2B type 1-C/E/F/G/I [K11252]
- 100751440: histone H2B type 1-C/E/F/G/I [K11252]
- 100752003: histone H2B subacrosomal variant [K11252]
- 100752010: histone H2B type 1-C/E/F/G/I [K11252]
- 100753502: histone H2B type 1-B [K11252]
- 100756432: histone H2B type 1-A [K11252]
- 100757322: histone H2B type 1-C/E/F/G/I [K11252]
- 100758641: histone H2B type 1-C/E/F/G/I [K11252]
- 100758862: histone H2B type 1-C/E/F/G/I isoform X2 [K11252]
- 100760308: histone H2B type 1-C/E/F/G/I [K11252]
- 100761268: histone H2B type 1-C/E/F/G/I isoform X2 [K11252]
- 100762049: histone H2B type 1-C/E/F/G/I [K11252]
- 100768462: histone H2B type 1-K [K11252]
- 100769295: histone H2B type 1-M [K11252]
- 100769330: histone H2B type 1-C/E/F/G/I [K11252]
- 100769575: histone H2B type 3-A [K11252]
- 100772735: histone H2B type 1-C/E/F/G/I [K11252]
- 100773886: histone H2B type 1-C/E/F/G/I [K11252]
- 100774845: histone H2B type 2-F [K11252]
- 113835016: histone H2B type 1-C/E/F/G/I-like [K11252]
- 113836811: histone H2B type 3-B isoform X1 [K11252]
- 100750560: histone H4 [K11253]
- 100752116: histone H3.3C-like [K11253]
- 100753137: histone H3.3A isoform X2 [K11253]
- 100753731: histone H3.3A-like [K11253]
- 100754104: histone H3 [K11253]
- 100757430: histone H3.3A isoform X2 [K11253]
- 100757491: uncharacterized protein LOC100757491 [K11253]
- 100759332: histone H3.3A-like [K11253]
- 100759664: histone H3.3-like isoform X2 [K11253]
- 100760278: LOW QUALITY PROTEIN: histone H3.3A isoform X2 [K11253]
- 100761179: histone H3.1 [K11253]
- 100761813: histone H3.3A [K11253]
- 100765062: histone H3.1 isoform X2 [K11253]
- 100768887: histone H3.3A-like [K11253]
- H3-4 (100769863): histone H3.1 [K11253]
- 100771736: histone H3.3C [K11253]
- 100773314: histone H3 isoform X2 [K11253]
- 107979446: LOW QUALITY PROTEIN: histone H3 isoform X2 [K11253]
- Hat1 (100768382): histone acetyltransferase type B catalytic subunit [K11303; EC 2.3.1.48]
- Hdac3 (100752639): histone deacetylase 3 isoform X2 [K11404; EC 3.5.1.98]
- Hdac8 (100765184): histone deacetylase 8 isoform X3 [K11405; EC 3.5.1.98]
- Hdac5 (100689350): histone deacetylase 5 [K11406; EC 3.5.1.98]
- Hdac4 (100767877): histone deacetylase 4 isoform X14 [K11406; EC 3.5.1.98]
- Hdac6 (100763688): histone deacetylase 6 [K11407; EC 3.5.1.98]
- Hdac7 (100766171): histone deacetylase 7 isoform X7 [K11408; EC 3.5.1.98]
- Hdac9 (100757696): histone deacetylase 9 isoform X13 [K11409; EC 3.5.1.98]
- Hdac11 (100772691): histone deacetylase 11 isoform X2 [K11418; EC 3.5.1.98]
- 100754792: equilibrative nucleoside transporter 1 isoform X7 [K15014]
- Slc29a2 (100761966): equilibrative nucleoside transporter 2 isoform X1 [K15014]
- Slc29a3 (100767453): equilibrative nucleoside transporter 3 [K15014]
- Ppp1r1b (100758739): protein phosphatase 1 regulatory subunit 1B [K15494]
- Pdyn (100750894): proenkephalin-B [K15840]
- Pkia (100756153): cAMP-dependent protein kinase inhibitor alpha [K15985]
- Shc2 (100761269): LOW QUALITY PROTEIN: SHC-transforming protein 2 [K17447]
- Shc3 (100760879): SHC-transforming protein 3 isoform X2 [K17448]
- Shc4 (100763505): SHC-transforming protein 4 isoform X2 [K17449]
- Hdac10 (100758596): polyamine deacetylase HDAC10 isoform X2 [K18671; EC 3.5.1.98]

The pathway described above: Alcoholism - Cricetulus griseus (Chinese hamster)
KEGG pathway cge05034
Class: Human Diseases > Substance dependence

Alcoholism, also called dependence on alcohol (ethanol), is a chronic relapsing disorder that is progressive and has serious detrimental health outcomes. As one of the primary mediators of the rewarding effects of alcohol, dopaminergic ventral tegmental area (VTA) projections to the nucleus accumbens (NAc) have been identified. Acute exposure to alcohol stimulates dopamine release into the NAc, which activates D1 receptors, stimulating PKA signaling and subsequent CREB-mediated gene expression, whereas chronic alcohol exposure leads to an adaptive downregulation of this pathway, in particular of CREB function. The decreased CREB function in the NAc may promote the intake of drugs of abuse to achieve an increase in reward and thus may be involved in the regulation of positive affective states of addiction. PKA signaling also affects NMDA receptor activity and may play an important role in neuroadaptation in response to chronic alcohol exposure.
